# Cellular respiration > oxidative phosphorylation > cytochrome c > CCM cytochrome c maturation system (system I) > CcmABC complex > integral membrane component CcmB

Organism: Helianthus annuus
Source: MapMan bin assignment (PLAZA 5.0)

Genes assigned to this bin (3):
- HanXRQMTg0579251
- HanXRQChr03g0087181
- HanXRQChr05g0151451

Identifier: 2.4.4.2.1.2
Parent bin: Cellular respiration > oxidative phosphorylation > cytochrome c > CCM cytochrome c maturation system (system I) > CcmABC complex
